Organism: Chlorobium limicola, genome GCF_000020465.1 (Chlorobiota); 13 of 46 orthologous groups of one pathway present.

- Cas3, CRISPR-Cas type I system-associated endonuclease/helicase Cas3 (COG1203): CLIM_RS02280 (WP_223294125.1, 764 aa)
- Cmr4, CRISPR-Cas system type III CMR-effector complex subunit Cmr4, RAMP superfamily Cas7 group (COG1336): CLIM_RS04690 (WP_012465891.1, 330 aa)
- Csm3, CRISPR-Cas system type III CSM-effector complex subunit Csm3, RAMP superfamily Cas7 group (COG1337): CLIM_RS04680 (WP_012465889.1, 423 aa)
- Cas2, CRISPR/Cas system-associated endoribonuclease Cas2 (COG1343): CLIM_RS02290 (WP_012465420.1, 86 aa), CLIM_RS04665 (WP_012465886.1, 94 aa)
- Cmr1, CRISPR-Cas system type III CMR-effector complex subunit Cmr1, RAMP superfamily Cas7 group (COG1367): CLIM_RS04675 (WP_012465888.1, 331 aa)
- Cas4, CRISPR/Cas system-associated exonuclease Cas4, RecB family (COG1468): CLIM_RS02295 (WP_012465421.1, 166 aa)
- Cas1, CRISPR-Cas system-associated integrase Cas1 (COG1518): CLIM_RS02285 (WP_012465419.1, 384 aa), CLIM_RS04660 (WP_012465885.1, 207 aa), CLIM_RS04670 (WP_012465887.1, 731 aa)
- Cas6, CRISPR/Cas system endoribonuclease Cas6, RAMP superfamily (COG1583): CLIM_RS02250 (WP_190275093.1, 240 aa), CLIM_RS04710 (WP_041465891.1, 169 aa), CLIM_RS04740 (WP_223294144.1, 107 aa)
- Cas5, CRISPR/Cas system-associated protein Cas5, RAMP superfamily (COG1688): CLIM_RS02275 (WP_012465417.1, 206 aa)
- Cas7, CRISPR-Cas system type I effector complex subunit Cas7,  RAMP superfamily (COG1857): CLIM_RS02270 (WP_012465416.1, 341 aa)
- Csa3, CRISPR-associated protein Csa3, CARF domain (COG3415): CLIM_RS04040 (WP_012465765.1, 348 aa), CLIM_RS06540 (WP_012466250.1, 348 aa), CLIM_RS13905 (WP_263053264.1, 134 aa)
- Cas8b2, CRISPR-Cas system type I-B effector complex large subunit Cas8b2 (COG5939): CLIM_RS02265 (WP_012465415.1, 462 aa)
- Csx10gr5, CRISPR-Cas system type II-D effector complex subunit Csx10, RAMP superfamily Cas5 group (COG5950): CLIM_RS04700 (WP_012465893.1, 267 aa)
Not found in this genome: Csm5 (COG1332), Cas10 (COG1353), Csm2 (COG1421), Csx1 (COG1517), Csm4 (COG1567), Cmr6 (COG1604), Cmr3 (COG1769), Cas3 (COG2254), Cmr5 (COG3337), Cas9 (COG3513), Cas7 (COG3649), Csm6 (COG4006), Cas4 (COG4343), Cas6a (COG5551), Cas10d (COG5930), Cas12a (COG5931), Cas3f (COG5932), Cas5f (COG5933), Cas6e (COG5934), Cas6f (COG5935), Cas7f (COG5936), Cas8a4 (COG5937), Cas8b1 (COG5938), Cas8b3 (COG5940), Cas8c (COG5941), Cas8e (COG5942), Cas8f (COG5943), Cas8g1 (COG5944), Csb1gr7 (COG5945), Csb5gr5 (COG5946), Csc1gr5 (COG5947), Csc2gr7 (COG5948), Cse2gr11 (COG5949)

Pathway or system: CRISPR-Cas system.
